484160 targets
Arabidopsis lyrata, PlantRegMap

Method: promoter scan with the factor's binding motif, no further support

Genes with the motif in their promoter (290):
311334, 311691, 313077, 313692, 314159, 314359, 314403, 314716, 315476, 315838, 317692, 317998, 318060, 318392, 320059, 323341, 323380, 326382, 326902, 331242, 332994, 336471, 337393, 338284, 338432,
342282, 343836, 346167, 347815, 348150, 348799, 351538, 352125, 352427, 353556, 354185, 354756, 355570, 355629, 355705, 358009, 358655, 358858, 359234, 470534, 470615, 470883, 471145, 471237, 471758,
472583, 473464, 473593, 473602, 473666, 473830, 474020, 474021, 474043, 474163, 474220, 474312, 474746, 474954, 475195, 475432, 475766, 475883, 476035, 476148, 476651, 476752, 476912, 476914, 476936,
477281, 477291, 477507, 477902, 478095, 478284, 478382, 478442, 478475, 478506, 478647, 478721, 478737, 478815, 478897, 479158, 479285, 479981, 480402, 480422, 480488, 480743, 480954, 481239, 481321,
481397, 482066, 482542, 482797, 482978, 484223, 484379, 484493, 484582, 484732, 484810, 485009, 485277, 485697, 485973, 486893, 486904, 487072, 487073, 488176, 488588, 489454, 489792, 489877, 490443,
490543, 490888, 491286, 491805, 491806, 491939, 491996, 492264, 492297, 492478, 492546, 493005, 493277, 493362, 493750, 494595, 495196, 495746, 496010, 497239, 889849, 890225, 890434, 891083, 894414,
895520, 895521, 896329, 896474, 896627, 896655, 896728, 897146, 897251, 898142, 898988, 899831, 899988, 902116, 902141, 902183, 904110, 904298, 905056, 905453, 905989, 906333, 907173, 907432, 909736,
911261, 911335, 911567, 912851, 913292, 913997, 914329, 914702, 914950, 915170, 915601, 915603, 915903, 915980, 916047, 916260, 916349, 917653, 918243, 918482, 918675, 920894, 921544, 921808, 922937,
923426, 923433, 924017, 924040, 924054, 924157, 924226, 924871, 925053, 925191, 925596, 926593, 926783, 926990, 927098, 927296, 927380, 927551, 927655, 929176, 929358, 929843, 929977, 930074, 930204,
930217, 930388, 930973, 931076, 931258, 931623, 931804, 932028, 932137, 932816, 933088, 933094, 933453, 933837, 934439, 934549, 934730, 934787, 935481, 935696, 935697, 935835, 936327, 936579, 936661,
936738, 936755, 936873, 937014, 937228, 937263, 937568, 937723, 938504, 938640, 940215, 940275, 940367, 940749, 940755, 941581, 941935, 942694, 942695, 942712, 943168, 943386, 943961, 944631, 944635,
946806, 946981, 947013, 947060, 947374, 947380, 947770, 947874, 948172, 948458, 949822, 950037, 950202, 952082, 952533
